Organism: Nonlabens xylanidelens. Proteins placed by automatic annotation (unreviewed entries).

Sub-pathway: UMP from uridine
Step 1 of 1: uridine/cytidine kinase (EC 2.7.1.48). Genes: LY01_02300 (A0A2S6IIQ6)
  cytidine + ATP = CMP + ADP + H(+) [RHEA:24674]
  uridine + ATP = UMP + ADP + H(+) [RHEA:16825]

Pathway: UMP biosynthesis via salvage pathway (pyrimidine metabolism) in Nonlabens xylanidelens.
